EMBL GEMs Azorhizobium caulinodans ORS 571: Valine, leucine, and isoleucine metabolism
Organism: Azorhizobium caulinodans ORS 571
18 reactions and 22 genes.
The model file names no subsystems; reactions are grouped by the subsystem or pathway that their identifiers have in BiGG, VMH, KEGG or MetaCyc, so a group may be only a fragment of its pathway.

- H2O + (S)-3-Hydroxyisobutyryl-CoA => Coenzyme A + H+ + 3-Hydroxy-2-methylpropanoate in the cytosol. 3-hydroxyisobutyryl-CoA hydrolase (EC 3.1.2.4), encoded by WP_012170059.1.
- Nicotinamide adenine dinucleotide + 3-Hydroxy-2-methylpropanoate => H+ + Nicotinamide adenine dinucleotide - reduced + (S)-Methylmalonate semialdehyde in the cytosol. 3-hydroxyisobutyrate dehydrogenase (EC 1.1.1.35), encoded by WP_012169108.1 or WP_012171429.1.
- H+ + 2 Pyruvate => (S)-2-Acetolactate + CO2 in the cytosol. Acetolactate synthase (EC 2.2.1.6), encoded by WP_012170901.1 and WP_043879287.1.
- (R)-2,3-Dihydroxy-3-methylbutanoate + Nicotinamide adenine dinucleotide phosphate <=> (S)-2-Acetolactate + H+ + Nicotinamide adenine dinucleotide phosphate - reduced in the cytosol. Ketol-acid reductoisomerase (2,3-dihydroxy-3-methylbutanoate) (EC 1.1.1.86), encoded by WP_012170900.1.
- O2 + 2 Isobutyryl-CoA => 2 H2O + 2 2-Methylprop-2-enoyl-CoA in the cytosol. Acyl CoA dehydrogenase  isobutyryl CoA (EC 1.3.99.2), encoded by WP_012169107.1 or WP_012171699.1.
- (R)-2,3-Dihydroxy-3-methylbutanoate => 3-Methyl-2-oxobutanoate + H2O in the cytosol. Dihydroxy-acid dehydratase (2,3-dihydroxy-3-methylbutanoate) (EC 4.2.1.9), encoded by WP_012171167.1 or WP_012172053.1 or WP_043880120.1.
- 3-Methyl-2-oxobutanoate + Acetyl-CoA + H2O => 3-Carboxy-3-hydroxy-4-methylpentanoate + Coenzyme A + H+ in the cytosol. 2-isopropylmalate synthase (EC 2.3.3.13), encoded by WP_012170314.1 or WP_012172068.1.
- 2-Isopropylmaleate + H2O <=> 3-Carboxy-3-hydroxy-4-methylpentanoate in the cytosol. 2-isopropylmalate hydratase (EC 4.2.1.33), encoded by WP_012172581.1 or (WP_012170633.1 and WP_012170634.1) or (WP_012170634.1 and WP_012172581.1) or (WP_012172577.1 and WP_012172581.1).
- 2-Oxoglutarate + L-Valine <=> 3-Methyl-2-oxobutanoate + L-Glutamate in the cytosol. Valine transaminase (EC 2.6.1.6), encoded by WP_012172492.1.
- 2-Oxoglutarate + L-Isoleucine <=> (S)-3-Methyl-2-oxopentanoate + L-Glutamate in the cytosol. Isoleucine transaminase (EC 2.6.1.42), encoded by WP_012172492.1.
- 4-Methyl-2-oxopentanoate + L-Glutamate => 2-Oxoglutarate + L-Leucine in the cytosol. Leucine transaminase (irreversible) (EC 2.6.1.67), encoded by WP_012172492.1.
- 3-Carboxy-2-hydroxy-4-methylpentanoate + Nicotinamide adenine dinucleotide => 3-Carboxy-4-methyl-2-oxopentanoate + H+ + Nicotinamide adenine dinucleotide - reduced in the cytosol. 3-isopropylmalate dehydrogenase (EC 1.1.1.85), encoded by WP_012168835.1.
- 3-Carboxy-4-methyl-2-oxopentanoate + H+ => 4-Methyl-2-oxopentanoate + CO2 in the cytosol. 2-Oxo-4-methyl-3-carboxypentanoate decarboxylation (EC 1.1.1.85), spontaneous (no gene).
- 3-Carboxy-2-hydroxy-4-methylpentanoate <=> 2-Isopropylmaleate + H2O in the cytosol. 3-isopropylmalate dehydratase (EC 4.2.1.33), encoded by WP_012172581.1 or (WP_012170633.1 and WP_012170634.1) or (WP_012170634.1 and WP_012172581.1) or (WP_012172577.1 and WP_012172581.1).
- L-Threonine => 2-Oxobutanoate + Ammonium in the cytosol. L-threonine deaminase (EC 4.3.1.19), encoded by WP_012170826.1 or WP_012171574.1 or WP_043878981.1.
- 2-Oxobutanoate + H+ + Pyruvate => (S)-2-Aceto-2-hydroxybutanoate + CO2 in the cytosol. 2-aceto-2-hydroxybutanoate synthase (EC 2.2.1.6), encoded by WP_012170901.1 and WP_043879287.1.
- (S)-2-Aceto-2-hydroxybutanoate + H+ + Nicotinamide adenine dinucleotide phosphate - reduced <=> (R)-2,3-Dihydroxy-3-methylpentanoate + Nicotinamide adenine dinucleotide phosphate in the cytosol. Ketol-acid reductoisomerase (2-Acetolactate) (EC 1.1.1.86), encoded by WP_012170900.1.
- (R)-2,3-Dihydroxy-3-methylpentanoate => (S)-3-Methyl-2-oxopentanoate + H2O in the cytosol. Dihydroxy-acid dehydratase (2,3-dihydroxy-3-methylpentanoate) (EC 4.2.1.9), encoded by WP_012171167.1 or WP_012172053.1 or WP_043880120.1.

Genes: WP_012170059.1, WP_012170901.1, WP_043879287.1, WP_012169107.1, WP_012171699.1, WP_012171167.1, WP_012172053.1, WP_043880120.1, WP_012169108.1, WP_012171429.1, WP_012172492.1, WP_012168835.1, WP_012172581.1, WP_012170633.1, WP_012170634.1, WP_012172577.1, WP_012170314.1, WP_012172068.1, WP_012170900.1, WP_012170826.1, WP_012171574.1, WP_043878981.1